Organism: Physcomitrium patens
Source: MapMan bin assignment (PLAZA 5.0)

Subgroup 1 (6):
LOC112281310, LOC112290554, LOC112274321, LOC112290432, Pp3c8_17190, LOC112295330

Subgroup 2 (10):
- Pp3c23_130
- Pp3c3_30
- LOC112287107 (casein kinase 1-like protein HD16)
- LOC112292618 (casein kinase 1-like protein HD16)
- Pp3c4_32410
- Pp3c14_20
- Pp3c19_10
- Pp3c19_23120
- Pp3s421_40
- Pp3c6_30070

MapMan bin: Protein modification > phosphorylation > CK protein kinase superfamily
Identifier: 18.4.4
Parent bin: Protein modification > phosphorylation
Child terms with annotated genes: Protein modification > phosphorylation > CK protein kinase superfamily > protein kinase (CKL) (6); Protein modification > phosphorylation > CK protein kinase superfamily > protein kinase (MLK) (10)
